# Terpenoid backbone biosynthesis - Paenibacillus macerans
KEGG pathway pmae00900
Organism: Paenibacillus macerans (Prokaryotes > Bacteria > Bacilli > Paenibacillus)
Derived from the reference map by orthology, which does not show that the pathway is active here.
Only part of this genome's gene assignments is listed here.
Class: Metabolism > Metabolism of terpenoids and polyketides

[C5 isoprenoid biosynthesis, non-mevalonate pathway (module M00096, complete in this genome)]
1) D-Glyceraldehyde 3-phosphate + Pyruvate <=> 1-Deoxy-D-xylulose 5-phosphate. Pyruvate + D-Glyceraldehyde 3-phosphate <=> 1-Deoxy-D-xylulose 5-phosphate + CO2 (R05636, EC 2.2.1.7). Catalysed by 1-deoxy-D-xylulose-5-phosphate synthase: dxs (LMZ02_25165).
2) 1-Deoxy-D-xylulose 5-phosphate => 2-C-Methyl-D-erythritol 4-phosphate. Reaction R05688.
3) 2-C-Methyl-D-erythritol 4-phosphate => 4-(Cytidine 5'-diphospho)-2-C-methyl-D-erythritol. 2-C-Methyl-D-erythritol 4-phosphate + CTP <=> 4-(Cytidine 5'-diphospho)-2-C-methyl-D-erythritol + Diphosphate (R05633, EC 2.7.7.60). Catalysed by 2-C-methyl-D-erythritol 4-phosphate cytidylyltransferase: ispD (LMZ02_01400).
4) 4-(Cytidine 5'-diphospho)-2-C-methyl-D-erythritol => 2-Phospho-4-(cytidine 5'-diphospho)-2-C-methyl-D-erythritol. 4-(Cytidine 5'-diphospho)-2-C-methyl-D-erythritol + ATP <=> 2-Phospho-4-(cytidine 5'-diphospho)-2-C-methyl-D-erythritol + ADP (R05634, EC 2.7.1.148). Catalysed by 4-diphosphocytidyl-2-C-methyl-D-erythritol kinase: ispE (LMZ02_05700).
5) 2-Phospho-4-(cytidine 5'-diphospho)-2-C-methyl-D-erythritol => 2-C-Methyl-D-erythritol 2,4-cyclodiphosphate. 2-Phospho-4-(cytidine 5'-diphospho)-2-C-methyl-D-erythritol <=> 2-C-Methyl-D-erythritol 2,4-cyclodiphosphate + CMP (R05637, EC 4.6.1.12). Catalysed by 2-C-methyl-D-erythritol 2,4-cyclodiphosphate synthase: ispF (LMZ02_01395).
6) 2-C-Methyl-D-erythritol 2,4-cyclodiphosphate => 1-Hydroxy-2-methyl-2-butenyl 4-diphosphate. 2-C-Methyl-D-erythritol 2,4-cyclodiphosphate + 2 Reduced ferredoxin <=> 1-Hydroxy-2-methyl-2-butenyl 4-diphosphate + H2O + 2 Oxidized ferredoxin (R08689, EC 1.17.7.1). Catalysed by (E)-4-hydroxy-3-methylbut-2-enyl-diphosphate synthase: ispG (LMZ02_29475). Alternatively: 1-Hydroxy-2-methyl-2-butenyl 4-diphosphate + H2O + Oxidized flavodoxin <=> 2-C-Methyl-D-erythritol 2,4-cyclodiphosphate + Reduced flavodoxin (R10859, EC 1.17.7.3). Catalysed by (E)-4-hydroxy-3-methylbut-2-enyl-diphosphate synthase: ispG.
7) 1-Hydroxy-2-methyl-2-butenyl 4-diphosphate => Isopentenyl diphosphate. Reaction R05884.
8) Isopentenyl diphosphate <=> Dimethylallyl diphosphate (R01123, EC 5.3.3.2). Catalysed by isopentenyl-diphosphate Delta-isomerase: fni (LMZ02_02560).

[C10-C20 isoprenoid biosynthesis, bacteria (module M00364, complete in this genome)]
1) Dimethylallyl diphosphate + Isopentenyl diphosphate => Geranyl diphosphate. Dimethylallyl diphosphate + Isopentenyl diphosphate <=> Diphosphate + Geranyl diphosphate (R01658, EC 2.5.1.1). Catalysed by geranylgeranyl diphosphate synthase, type II: LMZ02_25170.
2) Geranyl diphosphate + Isopentenyl diphosphate => trans,trans-Farnesyl diphosphate. Geranyl diphosphate + Isopentenyl diphosphate <=> Diphosphate + trans,trans-Farnesyl diphosphate (R02003, EC 2.5.1.10). Catalysed by geranylgeranyl diphosphate synthase, type II: LMZ02_25170.
3) trans,trans-Farnesyl diphosphate + Isopentenyl diphosphate => Geranylgeranyl diphosphate. trans,trans-Farnesyl diphosphate + Isopentenyl diphosphate <=> Diphosphate + Geranylgeranyl diphosphate (R02061, EC 2.5.1.29). Catalysed by geranylgeranyl diphosphate synthase, type II: LMZ02_25170.

[Further reactions]
- Acetyl-CoA <=> Acetoacetyl-CoA. 2 Acetyl-CoA <=> CoA + Acetoacetyl-CoA (R00238, EC 2.3.1.9). Catalysed by acetyl-CoA C-acetyltransferase: LMZ02_11975, LMZ02_26900.
- trans,trans-Farnesyl diphosphate => di-trans,poly-cis-Undecaprenyl diphosphate. trans,trans-Farnesyl diphosphate + 8 Isopentenyl diphosphate <=> di-trans,poly-cis-Undecaprenyl diphosphate + 8 Diphosphate (R06447, EC 2.5.1.31). Catalysed by undecaprenyl diphosphate synthase: LMZ02_23350.
- trans,trans-Farnesyl diphosphate => all-trans-Heptaprenyl diphosphate. trans,trans-Farnesyl diphosphate + 4 Isopentenyl diphosphate <=> all-trans-Heptaprenyl diphosphate + 4 Diphosphate (R09247, EC 2.5.1.30). Catalysed by heptaprenyl diphosphate synthase component 2: LMZ02_24600.

[Modules complete in this genome]
- C10-C20 isoprenoid biosynthesis, bacteria (M00364)
- C5 isoprenoid biosynthesis, non-mevalonate pathway (M00096)
